Gut microbiome atlas model msp_1000: Amino sugar and nucleotide sugar metabolism
Organism: unclassified Barnesiellaceae (metagenomic species pangenome msp_1000)
12 reactions.
The model file names no subsystems; reactions are grouped by the subsystem or pathway that their identifiers have in BiGG, VMH, KEGG or MetaCyc, so a group may be only a fragment of its pathway.

reaction | equation | compartment | EC | gene rule | PMID
rxn00016: Hexosaminidase | H2O + Chitobiose => 2 N-Acetyl-D-glucosamine | cytosol | 3.2.1.52 | - | -
rxn01485: D-Glucosamine 1-phosphate 1,6-phosphomutase | D-Glucosamine1-phosphate <=> D-Glucosamine phosphate | cytosol | 5.4.2.10, 5.4.2.2 | - | -
rxn03638: Acetyl-CoA:D-glucosamine-1-phosphate N-acetyltransferase | Acetyl-CoA + D-Glucosamine1-phosphate => CoA + H+ + N-Acetyl-D-glucosamine1-phosphate | cytosol | 2.3.1.157, 2.3.1.4 | - | -
rxn00293: UTP:N-acetyl-alpha-D-glucosamine-1-phosphate uridylyltransferase | UTP + N-Acetyl-D-glucosamine1-phosphate <=> PPi + UDP-N-acetylglucosamine | cytosol | 2.7.7.23 | - | -
rxn00297: UDP-N-acetyl-D-glucosamine 2-epimerase | UDP-N-acetylglucosamine <=> UDP-N-acetyl-D-mannosamine | cytosol | 5.1.3.14 | - | -
rxn01953 | H2O + UDP-N-acetyl-D-mannosamine => UDP + N-Acetyl-D-mannosamine | cytosol | 3.1.4.-, 5.1.3.14 | - | -
rxn02377: UDP-N-acetyl-D-mannosamine:NAD+ 1-oxidoreductase | H2O + 2 NAD + UDP-N-acetyl-D-mannosamine => 2 NADH + 3 H+ + UDP-N-acetyl-D-mannosaminouronate | cytosol | 1.1.1.- | - | -
rxn00461: Phosphoenolpyruvate:UDP-N-acetyl-D-glucosamine | UDP-N-acetylglucosamine + Phosphoenolpyruvate <=> Phosphate + H+ + UDP-N-acetylglucosamine enolpyruvate | cytosol | 2.5.1.7 | - | -
rxn02284: UDP-N-acetylmuramate:NADP+ oxidoreductase | NADH + H+ + UDP-N-acetylglucosamine enolpyruvate => NAD + UDP-MurNAc | cytosol | 1.1.1.158 | - | -
rxn02285: UDP-N-acetylmuramate:NADP+ oxidoreductase | NADPH + H+ + UDP-N-acetylglucosamine enolpyruvate => NADP + UDP-MurNAc | cytosol | 1.1.1.158 | - | -
rxn07476 | Undecaprenylphosphate + UDP-L-Ara4FN <=> UDP + Undecaprenyl phosphate alpha-L-Ara4FN | cytosol | 2.7.8.- | - | -
rxn08044: N-acetylmuramate 6-phosphate hydrolase | H2O + MurNAc 6-phosphate => D-Lactate + N-Acetyl-D-glucosamine 6-phosphate | cytosol | 4.2.1.126 | - | -